Organism: Ureibacillus thermophilus. Proteins placed by automatic annotation (unreviewed entries).

Sub-pathway: chorismate from D-erythrose 4-phosphate and phosphoenolpyruvate
Step 2 of 7: 3-dehydroquinate synthase (EC 4.2.3.4). Genes: aroB (DKZ56_08260, A0A4P6URU1)
  7-phospho-2-dehydro-3-deoxy-D-arabino-heptonate = 3-dehydroquinate + phosphate [RHEA:21968]
Step 3 of 7: 3-dehydroquinate dehydratase (EC 4.2.1.10). Genes: aroQ (DKZ56_09485, A0A4P6UVS3)
  3-dehydroquinate = 3-dehydroshikimate + H2O [RHEA:21096]
Step 4 of 7: shikimate dehydrogenase (NADP(+)) (EC 1.1.1.25). Genes: aroE (DKZ56_10755, A0A4P6UT59)
  shikimate + NADP(+) = 3-dehydroshikimate + NADPH + H(+) [RHEA:17737]
Step 5 of 7: shikimate kinase (EC 2.7.1.71). Genes: aroK (DKZ56_09315, A0A4P6UU30)
  shikimate + ATP = 3-phosphoshikimate + ADP + H(+) [RHEA:13121]
Step 6 of 7: 3-phosphoshikimate 1-carboxyvinyltransferase (EC 2.5.1.19). Genes: aroA (DKZ56_08280, A0A4P6UT18)
  3-phosphoshikimate + phosphoenolpyruvate = 5-O-(1-carboxyvinyl)-3-phosphoshikimate + phosphate [RHEA:21256]
Step 7 of 7: chorismate synthase (EC 4.2.3.5). Genes: aroC (DKZ56_08255, A0A4P6UW75)
  5-O-(1-carboxyvinyl)-3-phosphoshikimate = chorismate + phosphate [RHEA:21020]

Pathway: chorismate biosynthesis (metabolic intermediate biosynthesis) in Ureibacillus thermophilus.
